# Predicted complex HOOK2-IPO7-KNTC1-SPN and others
Organism: Homo sapiens
Complex Portal accession: CPX-22099

Components:
- IPO7 (Importin-7, UniProt O95373)
- SPN (Leukosialin, UniProt P16150)
- KNTC1 (Kinetochore-associated protein 1, UniProt P50748)
- HOOK2 (Protein Hook homolog 2, UniProt Q96ED9)
- XPO4 (Exportin-4, UniProt Q9C0E2)

hu.MAP: huMAP3_02351.1
Evidence: machine learning method evidence used in automatic assertion (ECO:0008004)